Organism: Brachypodium distachyon
Source: MapMan bin assignment (PLAZA 5.0)

Photoreceptor (1):
- LOC100841617 (protein TWIN LOV 1)

MapMan bin: External stimuli response > light > UV-A/blue light > PLP-mediated photoperception
Identifier: 26.1.2.4
Parent bin: External stimuli response > light > UV-A/blue light
Child terms with annotated genes: External stimuli response > light > UV-A/blue light > PLP-mediated photoperception > photoreceptor (PLP) (1)
